A KEGG organism pathway
Organism: Mycobacterium intracellulare MOTT-02 (Prokaryotes > Bacteria > Actinomycetota > Mycobacterium)
The steps and any description are KEGG's general ones. This genome's genes are matched to them by orthology.

Reactions:
* Daidzin => Daidzein. Daidzin + H2O <=> Daidzein + beta-D-Glucose (R13051, EC 3.2.1.21). Catalysed by beta-glucosidase: OCO_49130.
* Genistin => Genistein. Genistin + H2O <=> Genistein + beta-D-Glucose (R13052, EC 3.2.1.21). Catalysed by beta-glucosidase: OCO_49130.
* Isoquercitrin => Quercetin. Isoquercitrin + H2O <=> Quercetin + beta-D-Glucose (R13065, EC 3.2.1.21). Catalysed by beta-glucosidase: OCO_49130.
* Naringenin 7-O-beta-D-glucoside => Naringenin. Naringenin 7-O-beta-D-glucoside + H2O <=> Naringenin + beta-D-Glucose (R13081, EC 3.2.1.21). Catalysed by beta-glucosidase: OCO_49130.

Name of this pathway: Degradation of flavonoids - Mycobacterium intracellulare MOTT-02
KEGG pathway mit00946
Class: Metabolism > Biosynthesis of other secondary metabolites
